NADH dehydrogenase in Rhodothermus marinus DSM 4252

Genome GCF_000024845.1 (Other_Bacteria); 13 of 15 orthologous groups present.

- NuoD, NADH:ubiquinone oxidoreductase 49 kD subunit (chain D) (COG0649; EC 7.1.1.2): RMAR_RS10745 (WP_012844644.1, 441 aa)
- NuoK, NADH:ubiquinone oxidoreductase subunit 11 or 4L (chain K) (COG0713; EC 7.1.1.2): RMAR_RS06205 (WP_012843748.1, 101 aa)
- NuoA, NADH:ubiquinone oxidoreductase subunit 3 (chain A) (COG0838; EC 7.1.1.2): RMAR_RS10730 (WP_012844641.1, 123 aa)
- NuoJ, NADH:ubiquinone oxidoreductase subunit 6 (chain J) (COG0839; EC 7.1.1.2): RMAR_RS06200 (WP_012843747.1, 170 aa)
- NuoC, NADH:ubiquinone oxidoreductase 27 kD subunit (chain C) (COG0852; EC 7.1.1.2): RMAR_RS10740 (WP_012844643.1, 230 aa)
- NuoH, NADH:ubiquinone oxidoreductase subunit 1 (chain H) (COG1005; EC 7.1.1.2): RMAR_RS10205 (WP_012844542.1, 341 aa)
- NuoN, NADH:ubiquinone oxidoreductase subunit 2 (chain N) (COG1007; EC 7.1.1.2): RMAR_RS06230 (WP_012843753.1, 500 aa)
- NuoM, NADH:ubiquinone oxidoreductase subunit 4 (chain M) (COG1008; EC 7.1.1.2): RMAR_RS06215 (WP_012843750.1, 534 aa)
- NuoL, Membrane H+-translocase/NADH:ubiquinone oxidoreductase subunit 5 (chain L)/Multisubunit Na+/H+ antiporter, MnhA subunit (COG1009; EC 7.1.1.2): RMAR_RS06210 (WP_012843749.1, 662 aa)
- NuoG, NADH dehydrogenase/NADH:ubiquinone oxidoreductase 75 kD subunit (chain G) (COG1034; EC 7.1.1.2): RMAR_RS10780 (WP_012844651.1, 576 aa)
- NuoI, Formate hydrogenlyase subunit 6/NADH:ubiquinone oxidoreductase 23 kD subunit (chain I) (COG1143; EC 7.1.1.2): RMAR_RS13170 (WP_012845113.1, 230 aa)
- NuoF, NADH:ubiquinone oxidoreductase, NADH-binding 51 kD subunit (chain F) (COG1894; EC 7.1.1.2): RMAR_RS10770 (WP_012844649.1, 443 aa)
- NuoE, NADH:ubiquinone oxidoreductase 24 kD subunit (chain E) (COG1905; EC 7.1.1.2): RMAR_RS10750 (WP_012844645.1, 224 aa)
Not found in this genome: NuoB (COG0377), NDUFA12 (COG3761)
